Lipoprotein biosynthesis (diacylglyceryl transfer) in Aeromicrobium marinum DSM 15272

Class: Protein modification. Proteins placed by automatic annotation (unreviewed entries).

Member: phosphatidylglycerol--prolipoprotein diacylglyceryl transferase (EC 2.5.1.145). Genes: lgt (HMPREF0063_11010, E2S924)
  L-cysteinyl-[prolipoprotein] + a 1,2-diacyl-sn-glycero-3-phospho-(1'-sn-glycerol) = an S-1,2-diacyl-sn-glyceryl-L-cysteinyl-[prolipoprotein] + sn-glycerol 1-phosphate + H(+) [RHEA:56712]
